methylerythritol phosphate pathway II

Organism: Camptotheca acuminata
Source: CacuminataCyc enzyme list, placed on PMN pathways by enzyme name (computationally predicted pathway/genome database)

Identifier: PWY-7560
Synonyms: nonmevalonate isopentenyl diphosphate biosynthesis; methylerythritol phosphate degradation; MEP degradation; deoxyxylulose phosphate pathway; DOXP pathway; Rohmer pathway; isopentenyl diphosphate biosynthesis -- mevalonate-independent; nonmevalonate isoprenoid pathway; MEP pathway
Pathway class: Methylerythritol Phosphate Pathways
Linked pathways: pyruvate -> Glycolysis; D-glyceraldehyde 3-phosphate -> Glycolysis; 3-methylbut-3-en-1-yl diphosphate -> geranyl diphosphate biosynthesis -> Polyprenyl Biosynthesis
Evidence in the reference record: computational

Summary (from the reference record of this pathway):
General Background The biosynthesis of isopentenyl diphosphate (IPP) can occur via two distinct routes: the mevalonate pathway I (MVA pathway) and the methylerythritol phosphate pathway I (MEP pathway, this pathway) [PMID 11078528]. In the former, IPP is synthesized from the condensation of three acetyl-CoA molecules; in the MEP pathway IPP is synthesized via the condensation of pyruvate and D-glyceraldehyde 3-phosphate. For many years, the MVA pathway was considered to be the sole source of IPP in all living organisms. However, several inconsistencies led to the discovery of the MEP pathway in bacteria and plants. In plants the MVA pathway is located in the cytosol whilst the MEP pathway is found in plastids. The MEP pathway is present in most eubacteria, unicellular green algae, the chloroplasts of phototrophic organisms and some unicellular eukaryotes related to photosynthetic phyla, such as the Plasmodium parasites [PMID 15473867]. About This Pathway Isopentenyl diphosphate (IPP) and its isomer dimethylallyl diphosphate (DMAPP) are the fundamental units in isoprenoid biosynthesis. Both are produced from D-glyceraldehyde 3-phosphate and pyruvate via this pathway. D-glyceraldehyde-3-phosphate and pyruvate are initially combined to yield 1-deoxy-D-xylulose 5-phosphate (DOXP). DOXP is then rearranged and reduced to generate the pathway's namesake compound, 2-C-methyl-D-erythritol 4-phosphate (MEP). Interestingly, two rather different enzymes, that share no sequence homology, are able to catalyze this reaction - the DXR enzymes, and the DRL (DXR-like) enzymes [PMID 20660776]. In the third reaction MEP is converted into 4-(cytidine 5'-diphospho)-2-C-methyl-D-erythritol, which is subsequently phosphorylated at the 2 position hydroxy group, yielding 2-phospho-4-(cytidine 5'-diphospho)-2-C-methyl-D-erythritol. This product is then converted into 2-C-methyl-D-erythritol-2,4-cyclodiphosphate. Subsequently, it is reduced to generate 1-hydroxy-2-methyl-2-(E)-butenyl 4-diphosphate [PMID 12198182]. This diphosphate compound is converted by a single enzyme into a 5-6:1 ratio of IPP and DMAPP in the final step. In Escherichia coli this ratio is subsequently adjusted to 3:7 by isopentenyl diphosphate isomerase. IPP and DMAPP serve as the basic building blocks of polyisoprenoid biosynthesis. The difference between this pathway variant and the bacterial variant described in methylerythritol phosphate pathway I is the conversion of 1-hydroxy-2-methyl-2-(E)-butenyl 4-diphosphate to 2-C-methyl-D-erythritol-2,4-cyclodiphosphate. In this variant, that enzyme utilizes ferredoxin as the electron donor (EC 1.17.7.1, (E)-4-hydroxy-3-methylbut-2-enyl-diphosphate synthase (ferredoxin)), while in the other variant the enzyme utilizes flavodoxin (EC-1.17.7.b). This pathway, which is not present in humans, is involved in production of phosphate-containing antigens recognized by γ-δ T lymphocytes [PMID 11675382].

Steps:
1. H+ + pyruvate + D-glyceraldehyde 3-phosphate => 1-deoxy-D-xylulose 5-phosphate + CO2 (EC 2.2.1.7; DXS-RXN)
   enzyme: 1-deoxy-D-xylulose-5-phosphate synthase, encoded by CACGENE07953, CACGENE10451, CACGENE13511, CACGENE20319, CACGENE02790, CACGENE23281, CACGENE23496
2. 1-deoxy-D-xylulose 5-phosphate + NADPH + H+ => 2-C-methyl-D-erythritol 4-phosphate + NADP+ (EC 1.1.1.267; DXPREDISOM-RXN)
   enzyme: 1-deoxy-D-xylulose 5-phosphate reductoisomerase, encoded by CACGENE14522, CACGENE05598
3. H+ + 2-C-methyl-D-erythritol 4-phosphate + CTP => 4-(cytidine 5'-diphospho)-2-C-methyl-D-erythritol + diphosphate (EC 2.7.7.60; 2.7.7.60-RXN)
   enzyme: 2-C-methyl-D-erythritol 4-phosphate cytidylyltransferase, encoded by CACGENE08828
4. 4-(cytidine 5'-diphospho)-2-C-methyl-D-erythritol + ATP => H+ + 2-phospho-4-(cytidine 5'-diphospho)-2-C-methyl-D-erythritol + ADP (EC 2.7.1.148; 2.7.1.148-RXN)
   enzyme: 4-(cytidine 5'-diphospho)-2-C-methyl-D-erythritol kinase, encoded by CACGENE00537
5. 2-phospho-4-(cytidine 5'-diphospho)-2-C-methyl-D-erythritol => 2-C-methyl-D-erythritol-2,4-cyclodiphosphate + CMP (EC 4.6.1.12; RXN0-302)
   enzyme: 2-C-methyl-D-erythritol 2,4-cyclodiphosphate synthase, encoded by CACGENE21954
6. 2-C-methyl-D-erythritol-2,4-cyclodiphosphate + 2 reduced ferredoxin [iron-sulfur] cluster + H+ => (E)-4-hydroxy-3-methylbut-2-en-1-yl diphosphate + 2 oxidized ferredoxin [iron-sulfur] cluster + H2O (EC 1.17.7.1; RXN0-882)
   enzyme: 4-hydroxy-3-methylbut-2-en-1-yl diphosphate synthase, encoded by CACGENE11201, CACGENE04660
7. (E)-4-hydroxy-3-methylbut-2-en-1-yl diphosphate + 2 reduced ferredoxin [iron-sulfur] cluster + 2 H+ => 3-methylbut-3-en-1-yl diphosphate + 2 oxidized ferredoxin [iron-sulfur] cluster + H2O (EC 1.17.7.4; ISPH2-RXN)
   enzyme: isopentenyl-diphosphate:NAD(P)+ oxidoreductase, encoded by CACGENE00467, CACGENE22107
8. 3-methylbut-3-en-1-yl diphosphate <=> prenyl diphosphate (EC 5.3.3.2; IPPISOM-RXN)
   enzyme: isopentenyl-diphosphate Delta-isomerase, encoded by CACGENE09399, CACGENE18349, CACGENE24192
9. (E)-4-hydroxy-3-methylbut-2-en-1-yl diphosphate + 2 reduced ferredoxin [iron-sulfur] cluster + 2 H+ => prenyl diphosphate + 2 oxidized ferredoxin [iron-sulfur] cluster + H2O (EC 1.17.7.4; RXN0-884)
   enzyme: dimethylallyl-diphosphate:NAD(P)+ oxidoreductase, encoded by CACGENE00467, CACGENE22107
   follows step 6

Genes (19): CACGENE07953, CACGENE10451, CACGENE13511, CACGENE20319, CACGENE02790, CACGENE23281, CACGENE23496, CACGENE14522, CACGENE05598, CACGENE08828, CACGENE00537, CACGENE21954, CACGENE11201, CACGENE04660, CACGENE00467, CACGENE22107, CACGENE09399, CACGENE18349, CACGENE24192
